D-ribose degradation in Actinomycetospora succinea

Class: Carbohydrate metabolism. Proteins placed by automatic annotation (unreviewed entries).

Sub-pathway: D-ribose 5-phosphate from beta-D-ribopyranose
Step 2 of 2: ribokinase (EC 2.7.1.15). Genes: rbsK (EV188_101556, A0A4R6VRU1)
  D-ribose + ATP = D-ribose 5-phosphate + ADP + H(+) [RHEA:13697]
